UDP-α-D-xylose biosynthesis

Organism: Zea mays CML247
Source: MaizeGDB_E2P2_CML247 E2P2 pathway table (computationally predicted pathway/genome database)

Reactions in order:
[UDP-α-D-glucuronate biosynthesis (from UDP-glucose)]
1. UDP-α-D-glucose + H2O + 2 NAD+ => UDP-α-D-glucuronate + 2 NADH + 3 H+ (EC 1.1.1.22; UGD-RXN)
   enzyme: UDP-glucose 6-dehydrogenase, encoded by Zm00023ab052000, Zm00023ab059860, Zm00023ab220560
2. UDP-α-D-glucuronate + H+ => UDP-α-D-xylose + CO2 (EC 4.1.1.35; UDP-GLUCURONATE-DECARBOXYLASE-RXN)
   enzyme: UDP-glucuronate decarboxylase, encoded by Zm00023ab013590, Zm00023ab039810, Zm00023ab047370, Zm00023ab058040, Zm00023ab134100, Zm00023ab141480, Zm00023ab152490, Zm00023ab258330, Zm00023ab294460, Zm00023ab356870, Zm00023ab373230, Zm00023ab378910, Zm00023ab408260, Zm00023ab408450

Genes (17): Zm00023ab052000, Zm00023ab059860, Zm00023ab220560, Zm00023ab013590, Zm00023ab039810, Zm00023ab047370, Zm00023ab058040, Zm00023ab134100, Zm00023ab141480, Zm00023ab152490, Zm00023ab258330, Zm00023ab294460, Zm00023ab356870, Zm00023ab373230, Zm00023ab378910, Zm00023ab408260, Zm00023ab408450

Identifier: PWY-4821
Synonyms: UDP-xylose biosynthesis; UDP-D-xylose biosynthesis
Pathway class: UDP-sugar Biosynthesis
Sub-pathways: UDP-α-D-glucuronate biosynthesis (from UDP-glucose)
Linked pathways: UDP-α-D-glucose -> UDP-α-D-glucose biosynthesis I
Evidence in the reference record: computational

Summary (from the reference record of this pathway):
General Information: UDP-xylose (UDP-Xyl) is a nucleotide sugar involved in the synthesis of diverse plant cell wall hemicellulose (xyloglucan, xylan) and minor plant metabolites. Moreover, UDP-Xyl is required for the synthesis of glycoproteins, animal proteoglycans and fungal polysaccharides (for review see [PMID 12481102]). This Pathway in Plants: In plants, the biosynthesis of UDP-Xyl occurs both in the cytosol and in membrane-bound compartments. The major biosynthesis route occurs through the conversion of UDP-glucose (UDP-Glc). This conversion involves two enzymatic steps: the oxidation of UDP-Glc to UDP-glucuronate (UDP-GlcA) by a UDP-Glc dehydrogenase and the subsequent decarboxylation to UDP-Xyl by a UDP-GlcA decarboxylase. Regulation of these enzymes is important in understanding the partitioning of carbon into hemicellulose away from starch, sucrose and cellulose, which are irreversible processes. Biochemical evidence suggests that the timing of expression of UDP-Glc dehydrogenase and to some extent that of UDP-GlcA decarboxylase may control the flux of carbon into hemicellulose in vascular differentiating tissues. Key Notes on the Enzymes: In plants, two different types of UDP-Glc dehydrogenases have been identified so far: the first type, exemplified by the UDP-Glc dehydrogenase isolated from soybean nodules [PMID 8938413], has a unique catalytic activity towards UDP-Glc (EC 1.1.1.22); the second type exemplified by the mammalian-like tobacco dehydrogenase [PMID 15821883] has dual dehydrogenase activities towards UDP-Glc (EC 1.1.1.22) and ethanol (EC 1.1.1.1). Similarly, biochemical analysis of UDP-glucuronate decarboxylases suggests that this enzyme may come in different forms [PMID 15821883].
